Glutamate metabolism in Anaerosalibacter bizertensis Med78 601 WT 4W RMD 3
Subsystem of AGORA2 Anaerosalibacter bizertensis Med78 601 WT 4W RMD 3, a genome-scale metabolic model of Anaerosalibacter bizertensis Med78 601 WT 4W RMD 3, version 2.01. It holds 4 reactions and 4 genes.

1. glutamate racemase (GLUR), EC 5.1.1.3
   D-Glutamate <=> L-glutamate  (cytosol)
   Genes: Anaerosalibacter_bizertensis_Med78_601_WT_4W_RMD_3.RAST.CDS.608

2. glutamate dehydrogenase (NAD) (GLUDxi), EC 1.4.1.4
   L-glutamate + H2O + NAD+ => 2-Oxoglutarate + H+ + NADH + Ammonium  (cytosol)
   Genes: Anaerosalibacter_bizertensis_Med78_601_WT_4W_RMD_3.RAST.CDS.2203

3. L-Glutamate:NADP+ oxidoreductase (transaminating) (GLUOX), EC 1.4.1.13
   2 L-glutamate + NADP+ <=> 2-Oxoglutarate + L-glutamine + H+ + NADPH  (cytosol)
   Genes: unknown gene and Anaerosalibacter_bizertensis_Med78_601_WT_4W_RMD_3.RAST.CDS.35

4. glutaminase (GLUN), EC 1.4.1.13, 1.4.7.1, 3.5.1.2, 3.5.1.38, 4.3.3.6, 6.3.4.2, 6.3.5.2, 6.3.5.4, 6.3.5.5
   L-glutamine + H2O => L-glutamate + Ammonium  (cytosol)
   Genes: Anaerosalibacter_bizertensis_Med78_601_WT_4W_RMD_3.RAST.CDS.1880

Genes: Anaerosalibacter_bizertensis_Med78_601_WT_4W_RMD_3.RAST.CDS.2203, Anaerosalibacter_bizertensis_Med78_601_WT_4W_RMD_3.RAST.CDS.1880, Anaerosalibacter_bizertensis_Med78_601_WT_4W_RMD_3.RAST.CDS.35, Anaerosalibacter_bizertensis_Med78_601_WT_4W_RMD_3.RAST.CDS.608